TRNA-queuosine biosynthesis in Flavobacterium profundi

Class: tRNA modification. Proteins placed by automatic annotation (unreviewed entries).

Member: tRNA-guanosine(34) preQ1 transglycosylase (EC 2.4.2.29). Genes: tgt (GOQ30_18030, A0A6I4IW06)
  7-aminomethyl-7-carbaguanine + guanosine(34) in tRNA = 7-aminomethyl-7-carbaguanosine(34) in tRNA + guanine [RHEA:24104]
Member: S-adenosylmethionine:tRNA ribosyltransferase-isomerase (EC 2.4.99.17). Genes: queA (GOQ30_07940, A0A6I4IS79)
  7-aminomethyl-7-carbaguanosine(34) in tRNA + S-adenosyl-L-methionine = epoxyqueuosine(34) in tRNA + adenine + L-methionine + 2 H(+) [RHEA:32155]
Member: epoxyqueuosine reductase (EC 1.17.99.6). Genes: queG (GOQ30_06660, A0A6I4IGZ5)
  epoxyqueuosine(34) in tRNA + AH2 = queuosine(34) in tRNA + A + H2O [RHEA:32159]
